Organism: Polaribacter reichenbachii. Proteins placed by automatic annotation (unreviewed entries).

Member: enoyl-[acyl-carrier-protein] reductase (NADH) (EC 1.3.1.9); trans-2-enoyl-CoA reductase (NAD(+)) (EC 1.3.1.44). Genes: fabV (LPB301_03285, A0A1B8U5N5)
  a 2,3-saturated acyl-[ACP] + NAD(+) = a (2E)-enoyl-[ACP] + NADH + H(+) [RHEA:10240]
  a 2,3-saturated acyl-CoA + NAD(+) = a (2E)-enoyl-CoA + NADH + H(+) [RHEA:18177]
Member: beta-ketoacyl-[acyl-carrier-protein] synthase III (EC 2.3.1.180). Genes: fabH (LPB301_11210, A0A1B8TUY0), fabH (LPB301_04770, A0A1B8U4W5)
  malonyl-[ACP] + acetyl-CoA + H(+) = 3-oxobutanoyl-[ACP] + CO2 + CoA [RHEA:12080]
Member: 3-oxoacyl-[acyl-carrier-protein] reductase (EC 1.1.1.100). Genes: LPB301_04535 (A0A1B8U5F5)
  a (3R)-hydroxyacyl-[ACP] + NADP(+) = a 3-oxoacyl-[ACP] + NADPH + H(+) [RHEA:17397]
Member: beta-ketoacyl-[acyl-carrier-protein] synthase I (EC 2.3.1.41); beta-ketoacyl-[acyl-carrier-protein] synthase II (EC 2.3.1.179). Genes: LPB301_10020 (A0A1B8TZ23), LPB301_07180 (A0A1B8U2J7)
  a fatty acyl-[ACP] + malonyl-[ACP] + H(+) = a 3-oxoacyl-[ACP] + holo-[ACP] + CO2 [RHEA:22836]
  (9Z)-hexadecenoyl-[ACP] + malonyl-[ACP] + H(+) = 3-oxo-(11Z)-octadecenoyl-[ACP] + holo-[ACP] + CO2 [RHEA:55040]
Other members. Genes: LPB301_11215 (A0A1B8TUN9), acpP (LPB301_10025, A0A1B8TYT7)

Pathway: fatty acid biosynthesis (lipid metabolism) in Polaribacter reichenbachii.
